Organism: Galbibacter marinus. Proteins placed by automatic annotation (unreviewed entries).

Sub-pathway: (R)-pantoate from 3-methyl-2-oxobutanoate
Step 1 of 2: 3-methyl-2-oxobutanoate hydroxymethyltransferase (EC 2.1.2.11). Genes: panB (I215_04510, K2PXK2)
  (6R)-5,10-methylene-5,6,7,8-tetrahydrofolate + 3-methyl-2-oxobutanoate + H2O = 2-dehydropantoate + (6S)-5,6,7,8-tetrahydrofolate [RHEA:11824]
Step 2 of 2: 2-dehydropantoate 2-reductase (EC 1.1.1.169). Genes: I215_02783 (K2P5Y5)
  (R)-pantoate + NADP(+) = 2-dehydropantoate + NADPH + H(+) [RHEA:16233]

Sub-pathway: beta-alanine from L-aspartate
Step 1 of 1: aspartate 1-decarboxylase (EC 4.1.1.11). Genes: panD (I215_07212, K2PVE8)
  L-aspartate + H(+) = beta-alanine + CO2 [RHEA:19497]

Sub-pathway: (R)-pantothenate from (R)-pantoate and beta-alanine
Step 1 of 1: pantoate--beta-alanine ligase (AMP-forming) (EC 6.3.2.1). Genes: panC (I215_07207, K2P355)
  (R)-pantoate + beta-alanine + ATP = (R)-pantothenate + AMP + diphosphate + H(+) [RHEA:10912]

Pathway: (R)-pantothenate biosynthesis (cofactor biosynthesis) in Galbibacter marinus.
